Pathway: Galactose metabolism - Gluconobacter albidus
KEGG pathway gal00052
Organism: Gluconobacter albidus (Prokaryotes > Bacteria > Alphaproteobacteria > Gluconobacter)
Genes are placed on KEGG's reference pathway by orthology. The organism may not use every step.
Class: Metabolism > Carbohydrate metabolism

Galactose degradation, Leloir pathway, galactose => alpha-D-glucose-1P (module M00632, partly present)
1) D-Galactose <=> alpha-D-Galactose (R10619, EC 5.1.3.3). Catalysed by aldose 1-epimerase: A0U94_11240.
2) alpha-D-Galactose => alpha-D-Galactose 1-phosphate. Reaction R01092. No gene is listed for this step.
3) alpha-D-Galactose 1-phosphate + UDP-glucose <=> UDP-alpha-D-galactose + D-Glucose 1-phosphate. Reaction R00955. No gene is listed for this step.
4) UDP-alpha-D-galactose <=> UDP-glucose. UDP-glucose <=> UDP-alpha-D-galactose (R00291, EC 5.1.3.2). Catalysed by UDP-glucose 4-epimerase: A0U94_12790.

Further reactions
alpha-D-Glucose <=> alpha-D-Glucose 6-phosphate. ATP + alpha-D-Glucose <=> ADP + alpha-D-Glucose 6-phosphate (R01786, EC 2.7.1.2). Catalysed by glucokinase: A0U94_06910.
D-Glucose 1-phosphate <=> UDP-glucose. UTP + D-Glucose 1-phosphate <=> Diphosphate + UDP-glucose (R00289, EC 2.7.7.9). Catalysed by UTP--glucose-1-phosphate uridylyltransferase: A0U94_07215.
D-Glucose 1-phosphate <=> alpha-D-Glucose 6-phosphate (R00959, EC 5.4.2.2). Catalysed by phosphoglucomutase: A0U94_09525.
